IMP biosynthesis via salvage pathway in Sciurus vulgaris

Class: Purine metabolism. Proteins placed by automatic annotation (unreviewed entries).

Sub-pathway: IMP from AMP
Step 1 of 1: AMP deaminase (EC 3.5.4.6). Genes: AMPD1 (A0A8D2CJL7), AMPD2 (A0A8D2CZS2), AMPD3 (A0A8D2D0I2)
  AMP + H2O + H(+) = IMP + NH4(+) [RHEA:14777]

Sub-pathway: IMP from hypoxanthine
Step 1 of 1: hypoxanthine phosphoribosyltransferase (EC 2.4.2.8). Genes: PRTFDC1 (A0A8D2D2Q4)
  IMP + diphosphate = hypoxanthine + 5-phospho-alpha-D-ribose 1-diphosphate [RHEA:17973]
Step 1 of 1: hypoxanthine phosphoribosyltransferase (EC 2.4.2.8). Genes: HPRT1 (A0A8D2D0A2)
  GMP + diphosphate = guanine + 5-phospho-alpha-D-ribose 1-diphosphate [RHEA:25424]
  IMP + diphosphate = hypoxanthine + 5-phospho-alpha-D-ribose 1-diphosphate [RHEA:17973]
